# Arginine biosynthesis - Altererythrobacter rubellus
KEGG pathway arue00220
Organism: Altererythrobacter rubellus (Prokaryotes > Bacteria > Alphaproteobacteria > Altererythrobacter)
Genes are placed on KEGG's reference pathway by orthology. The organism may not use every step.
Only part of this genome's gene assignments is listed here.
Class: Metabolism > Amino acid metabolism

## Ornithine biosynthesis, glutamate => ornithine (module M00028, complete in this genome)
1) L-Glutamate => N-Acetyl-L-glutamate. Acetyl-CoA + L-Glutamate <=> CoA + N-Acetyl-L-glutamate (R00259, EC 2.3.1.1). Catalysed by glutamate N-acetyltransferase / amino-acid N-acetyltransferase: argJ (QQX03_08705).
2) N-Acetyl-L-glutamate => N-Acetyl-L-glutamate 5-phosphate. ATP + N-Acetyl-L-glutamate <=> ADP + N-Acetyl-L-glutamate 5-phosphate (R02649, EC 2.7.2.8). Catalysed by acetylglutamate kinase: argB (QQX03_00695).
3) N-Acetyl-L-glutamate 5-phosphate => N-Acetyl-L-glutamate 5-semialdehyde. N-Acetyl-L-glutamate 5-semialdehyde + Orthophosphate + NADP+ <=> N-Acetyl-L-glutamate 5-phosphate + NADPH + H+ (R03443, EC 1.2.1.38). Catalysed by N-acetyl-gamma-glutamyl-phosphate reductase: argC (QQX03_10125).
4) N-Acetyl-L-glutamate 5-semialdehyde => N-Acetylornithine. N-Acetylornithine + 2-Oxoglutarate <=> N-Acetyl-L-glutamate 5-semialdehyde + L-Glutamate (R02283, EC 2.6.1.11). Catalysed by acetylornithine/N-succinyldiaminopimelate aminotransferase: QQX03_02975.
5) N-Acetylornithine <=> L-Ornithine. N-Acetylornithine + L-Glutamate <=> L-Ornithine + N-Acetyl-L-glutamate (R02282, EC 2.3.1.35). Catalysed by glutamate N-acetyltransferase / amino-acid N-acetyltransferase: argJ.

## Ornithine-ammonia cycle (module M00978, partly present)
1) Ammonia => L-Glutamine. ATP + L-Glutamate + Ammonia <=> ADP + Orthophosphate + L-Glutamine (R00253, EC 6.3.1.2). Catalysed by glutamine synthetase: glnA (QQX03_10135).
2) L-Glutamine => Carbamoyl phosphate. 2 ATP + L-Glutamine + HCO3- + H2O <=> 2 ADP + Orthophosphate + L-Glutamate + Carbamoyl phosphate (R00575, EC 6.3.5.5). Catalysed by carbamoyl-phosphate synthase large subunit: carB (QQX03_08185); carbamoyl-phosphate synthase small subunit: carA (QQX03_08195).
3) Carbamoyl phosphate => L-Citrulline. Carbamoyl phosphate + L-Ornithine <=> Orthophosphate + L-Citrulline (R01398, EC 2.1.3.3). Catalysed by ornithine carbamoyltransferase: argF (QQX03_02980).
4) L-Citrulline => N-(L-Arginino)succinate. Reaction R01954.
5) N-(L-Arginino)succinate => L-Arginine. N-(L-Arginino)succinate <=> Fumarate + L-Arginine (R01086, EC 4.3.2.1). Catalysed by argininosuccinate lyase: argH (QQX03_05895).
6) L-Arginine => CO2 + Ammonia. Reaction R13308.

## Further reactions
* L-Glutamate <=> Ammonia. L-Glutamate + NAD+ + H2O <=> 2-Oxoglutarate + Ammonia + NADH + H+ (R00243, EC 1.4.1.2). Catalysed by glutamate dehydrogenase: QQX03_01250.
* L-Glutamate <=> Ammonia. L-Glutamate + NADP+ + H2O <=> 2-Oxoglutarate + Ammonia + NADPH + H+ (R00248, EC 1.4.1.4). Catalysed by glutamate dehydrogenase (NADP+): gdhA (QQX03_07565).
* L-Glutamine => Ammonia. L-Glutamine + H2O <=> L-Glutamate + Ammonia (R00256, EC 3.5.1.2, 6.3.5.5). Catalysed by carbamoyl-phosphate synthase large subunit: carB; carbamoyl-phosphate synthase small subunit: carA; phosphoribosylformylglycinamidine synthase subunit PurQ / glutaminase: purQ (QQX03_06200).

## Modules complete in this genome
* Ornithine biosynthesis, glutamate => ornithine (M00028)
